Gut microbiome atlas model msp_1095: Phenylalanine metabolism
Organism: unclassified Candidatus Gastranaerophilales (metagenomic species pangenome msp_1095)
4 reactions.
The model file names no subsystems; reactions are grouped by the subsystem or pathway that their identifiers have in BiGG, VMH, KEGG or MetaCyc, so a group may be only a fragment of its pathway.

reaction | equation | compartment | EC | gene rule | PMID
acetaldehyde:NAD+ oxidoreductase (CoA-acetylating) | NAD + CoA + Acetaldehyde → NADH + Acetyl-CoA + H+ | cytosol | 1.2.1.10 | - | -
L-Phenylalanine:2-oxoglutarate aminotransferase | 2-Oxoglutarate + L-Phenylalanine ⇌ L-Glutamate + Phenylpyruvate | cytosol | 2.6.1.1, 2.6.1.1, 2.6.1.9, 2.6.1.5, 2.6.1.57, 2.6.1.58, 2.6.1.9 | - | -
N-Benzoylglycine amidohydrolase | H2O + Hippurate ⇌ Glycine + Benzoate | cytosol | 3.5.1.32 | - | -
S-Adenosyl-L-methionine:caffeoyl-CoA 3-O-methyltransferase | S-Adenosyl-L-methionine + Caffeoyl-CoA → S-Adenosyl-homocysteine + H+ + Feruloyl-CoA | cytosol | 2.1.1.104 | - | -